Riboflavin biosynthesis in Paracoccus sulfuroxidans

Class: Cofactor biosynthesis. Proteins placed by automatic annotation (unreviewed entries).

Sub-pathway: 2-hydroxy-3-oxobutyl phosphate from D-ribulose 5-phosphate
Step 1 of 1: 3,4-dihydroxy-2-butanone-4-phosphate synthase (EC 4.1.99.12). Genes: IQ24_03165 (A0A562NGP1), ribB (IQ24_00318, A0A562P1G3)
  D-ribulose 5-phosphate = (2S)-2-hydroxy-3-oxobutyl phosphate + formate + H(+) [RHEA:18457]

Sub-pathway: 5-amino-6-(D-ribitylamino)uracil from GTP
Step 1 of 4: GTP cyclohydrolase II (EC 3.5.4.25). Genes: ribA (IQ24_02190, A0A562NQ32)
  GTP + 4 H2O = 2,5-diamino-6-hydroxy-4-(5-phosphoribosylamino)-pyrimidine + formate + 2 phosphate + 3 H(+) [RHEA:23704]
Step 2 of 4: diaminohydroxyphosphoribosylaminopyrimidine deaminase (EC 3.5.4.26); 5-amino-6-(5-phosphoribosylamino)uracil reductase (EC 1.1.1.193). Genes: IQ24_00324 (A0A562P131)
  2,5-diamino-6-hydroxy-4-(5-phosphoribosylamino)-pyrimidine + H2O + H(+) = 5-amino-6-(5-phospho-D-ribosylamino)uracil + NH4(+) [RHEA:21868]
  5-amino-6-(5-phospho-D-ribitylamino)uracil + NADP(+) = 5-amino-6-(5-phospho-D-ribosylamino)uracil + NADPH + H(+) [RHEA:17845]

Sub-pathway: riboflavin from 2-hydroxy-3-oxobutyl phosphate and 5-amino-6-(D-ribitylamino)uracil
Step 1 of 2: 6,7-dimethyl-8-ribityllumazine synthase (EC 2.5.1.78). Genes: ribH (IQ24_01754, A0A562NSR5), ribH (IQ24_00317, A0A562P1S1)
  (2S)-2-hydroxy-3-oxobutyl phosphate + 5-amino-6-(D-ribitylamino)uracil = 6,7-dimethyl-8-(1-D-ribityl)lumazine + phosphate + 2 H2O + H(+) [RHEA:26152]
